EMBL GEMs Alicyclobacillus mali NBRC 102425: Nitrogen metabolism
Organism: Alicyclobacillus mali NBRC 102425
9 reactions and 4 genes.
The model file names no subsystems; reactions are grouped by the subsystem or pathway that their identifiers have in BiGG, VMH, KEGG or MetaCyc, so a group may be only a fragment of its pathway.

1. Allantoinase (ALLTN), EC 3.5.2.5
   Allantoin + H2O → Allantoate + H+  (cytosol)
   Genes: WP_067846396.1

2. Cyanate aminohydrolase (CYNTAH), EC 4.2.1.104
   Cyanate + 3 H+ + Bicarbonate → 2 CO2 + Ammonium  (cytosol)
   Genes: WP_067846821.1

3. GLYCL 2 (GLYCL_2), EC 2.1.2.10
   CO2 + 5,10-Methylenetetrahydrofolate + NADH + Ammonium → Glycine + NAD+ + 5,6,7,8-Tetrahydrofolate  (cytosol)
   Genes: WP_067848209.1

4. Nitrate reductase (Menaquinol-8) (periplasm) (NO3R2bpp), EC 1.7.99.4
   Menaquinol 8 [cytosol] + Nitrate [periplasm] → Menaquinone 8 [cytosol] + H2O [periplasm] + Nitrite [periplasm]

5. Nitrite Reductase (Ubiquinole-8, periplasm) (NTRIR3pp)
   3 Ubiquinol-8 [cytosol] + 2 H+ [periplasm] + Nitrite [periplasm] → 3 Ubiquinone-8 [cytosol] + 2 H2O [periplasm] + Ammonium [periplasm]

6. Nitric oxide dioxygenase (NODOx), EC 1.14.12.17
   NADH + 2 Nitric oxide + 2 O2 → H+ + NAD+ + 2 Nitrate  (cytosol)
   Genes: WP_067851695.1

7. Nitric oxide dioxygenase (NODOy), EC 1.14.12.17
   NADPH + 2 Nitric oxide + 2 O2 → H+ + NADP+ + 2 Nitrate  (cytosol)
   Genes: WP_067851695.1

8. Ferredoxin-Nitrite Reductase (NOR_syn), EC 1.7.7.1
   8 H+ + Nitrite + 6 Reduced ferredoxin → 2 H2O + Ammonium + 6 Oxidized ferredoxin  (cytosol)

9. Ureidoglycolate hydrolase (UGLYCH), EC 3.5.3.19
   2 H+ + H2O + (-)-Ureidoglycolate → CO2 + Glyoxylate + 2 Ammonium  (cytosol)